Organism: Nelumbo nucifera
Source: SacredlotusCyc enzyme list, placed on PMN pathways by enzyme name (computationally predicted pathway/genome database)

Reaction steps:
1. GMP + H2O => guanosine + phosphate (EC 3.1.3.5)
   no enzyme is linked to this step in the database
2. guanosine + H2O => D-ribofuranose + guanine (EC 3.2.2.1)
   no enzyme is linked to this step in the database
3. H+ + H2O + guanine => xanthine + ammonium (EC 3.5.4.3)
   enzyme: guanine deaminase, encoded by LOC104613529
4. xanthine + NAD+ + H2O <=> urate + NADH + H+ (EC 1.17.1.4)
   enzyme: xanthine:NAD+ oxidoreductase, encoded by LOC104603426
5. H+ + H2O + guanosine => ammonium + xanthosine (EC 3.5.4.15)
   no enzyme is linked to this step in the database
   follows step 1
6. xanthosine + H2O => D-ribofuranose + xanthine (EC 3.2.2.1)
   no enzyme is linked to this step in the database
7. H+ + AMP + H2O => IMP + ammonium (EC 3.5.4.17, 3.5.4.6)
   enzyme: AMP deaminase, encoded by LOC104602568, LOC104594931, LOC104608057
8. IMP + H2O + NAD+ <=> XMP + NADH + H+ (EC 1.1.1.205)
   enzyme: inosine 5'-monophosphate dehydrogenase, encoded by LOC104613005
9. XMP + H2O => xanthosine + phosphate (EC 3.1.3.5)
   no enzyme is linked to this step in the database
10. IMP + H2O => inosine + phosphate (EC 3.1.3.99, 3.1.3.5)
   no enzyme is linked to this step in the database
   follows step 7
11. inosine + H2O => D-ribofuranose + hypoxanthine (EC 3.2.2.2)
   enzyme: inosine nucleosidase, encoded by LOC104586891, LOC104593360, LOC104613245, LOC104588224, LOC104607715
12. hypoxanthine + NAD+ + H2O => xanthine + NADH + H+ (EC 1.17.1.4)
   enzyme: hypoxanthine hydroxylase, encoded by LOC104603426

Genes (11): LOC104613529, LOC104603426, LOC104602568, LOC104594931, LOC104608057, LOC104613005, LOC104586891, LOC104593360, LOC104613245, LOC104588224, LOC104607715

The pathway described above is: purine nucleotides degradation I (plants)

Identifier: PWY-5044
Synonyms: purine nucleotide catabolism (aerobic)
Pathway class: Purine Nucleotide Degradation
Sub-pathways: superpathway of guanosine nucleotides degradation (plants); adenosine nucleotides degradation I
Linked pathways: urate -> urate conversion to allantoin I
Evidence in the reference record: curator inference

Summary (from the reference record of this pathway):
In most plants, purine nucleotides are completely degraded to CO2 and ammonia via the ureides (S)-(+)-allantoin and allantoate. This degradation proceeds via the intermediates xanthine and urate. The initial step of AMP degradation is the conversion of AMP to IMP, which is converted to xanthine in two alternative routes, via xanthosine or hypoxanthine. The initial step of GMP degradation is the conversion of GMP to guanosine, which is also degraded to xanthine in two ways, via guanine or xanthosine. Studies in tea leaves and cultured Catharanthus roseus cells showed that guanosine deaminase activity was much higher than that of guanine deaminase. It indicates the degradation pathway of GMP via xanthosine is likely to be the major route. Xanthine is then converted to urate by xanthine dehydrogenase [PMID 14726515]. The product of this pathway, urate, is converted to to (S)-(+)-allantoin as described in urate degradation to allantoin I. The plant pathway is very similar to that found in mammals. However, mammals do not have the enzyme guanosine deaminase (EC 3.5.4.15) [PMID 14725335] (see purine nucleotides degradation II (aerobic)).
